FAD biosynthesis in Sphingomonas spermidinifaciens

Class: Cofactor biosynthesis. Proteins placed by automatic annotation (unreviewed entries).

Sub-pathway: FAD from FMN
Step 1 of 1: FAD synthase (EC 2.7.7.2); riboflavin kinase (EC 2.7.1.26). Genes: COC42_10640 (A0A2A4B1Y5)
  FMN + ATP + H(+) = FAD + diphosphate [RHEA:17237]
  riboflavin + ATP = FMN + ADP + H(+) [RHEA:14357]
